Galactose metabolism - Sphingobacterium bambusae
KEGG pathway sbam00052
Organism: Sphingobacterium bambusae (Prokaryotes > Bacteria > Bacteroidota > Sphingobacterium)
Projected from a reference pathway through KEGG orthologs, so not all of it need apply to this organism.
Only part of this genome's gene assignments is listed here.
Class: Metabolism > Carbohydrate metabolism

Galactose degradation, Leloir pathway, galactose => alpha-D-glucose-1P (module M00632, complete in this genome)
Step 1: D-Galactose <=> alpha-D-Galactose (R10619, EC 5.1.3.3). Catalysed by aldose 1-epimerase: SCB77_13735, SCB77_15095.
Step 2: alpha-D-Galactose => alpha-D-Galactose 1-phosphate. ATP + alpha-D-Galactose <=> ADP + alpha-D-Galactose 1-phosphate (R01092, EC 2.7.1.6). Catalysed by galactokinase: galK (SCB77_13730).
Step 3: alpha-D-Galactose 1-phosphate + UDP-glucose <=> UDP-alpha-D-galactose + D-Glucose 1-phosphate. Reaction R00955.
Step 4: UDP-alpha-D-galactose <=> UDP-glucose. UDP-glucose <=> UDP-alpha-D-galactose (R00291, EC 5.1.3.2). Catalysed by UDP-glucose 4-epimerase: galE (SCB77_13765).

Further reactions
UDP-alpha-D-galactose <=> UDP-alpha-D-galactofuranose (R00505, EC 5.4.99.9). Catalysed by UDP-galactopyranose mutase: glf (SCB77_16060).
D-Tagatose 6-phosphate <=> D-Tagatose 1,6-bisphosphate. D-Tagatose 6-phosphate + ATP <=> D-Tagatose 1,6-bisphosphate + ADP (R03236, EC 2.7.1.11). Catalysed by 6-phosphofructokinase 1: pfkA (SCB77_10300), pfkA (SCB77_20295).
D-Tagatose 6-phosphate <=> D-Tagatose 1,6-bisphosphate. CTP + D-Tagatose 6-phosphate <=> CDP + D-Tagatose 1,6-bisphosphate (R03237, EC 2.7.1.11). Catalysed by 6-phosphofructokinase 1: pfkA.
D-Tagatose 6-phosphate <=> D-Tagatose 1,6-bisphosphate. UTP + D-Tagatose 6-phosphate <=> UDP + D-Tagatose 1,6-bisphosphate (R03238, EC 2.7.1.11). Catalysed by 6-phosphofructokinase 1: pfkA.
D-Tagatose 6-phosphate <=> D-Tagatose 1,6-bisphosphate. ITP + D-Tagatose 6-phosphate <=> IDP + D-Tagatose 1,6-bisphosphate (R03239, EC 2.7.1.11). Catalysed by 6-phosphofructokinase 1: pfkA.
Lactose => alpha-D-Glucose + D-Galactose. Lactose + H2O <=> alpha-D-Glucose + D-Galactose (R01678, EC 3.2.1.23). Catalysed by beta-galactosidase: SCB77_09110, SCB77_18510.
Galactan => D-Galactose. Galactan + H2O <=> D-Galactose + Galactan (R01105, EC 3.2.1.23). Catalysed by beta-galactosidase: SCB77_09110, SCB77_18510.
D-Glucose 1-phosphate <=> alpha-D-Glucose 6-phosphate (R00959, EC 5.4.2.2). Catalysed by phosphoglucomutase: SCB77_11375.

Modules complete in this genome
Galactose degradation, Leloir pathway, galactose => alpha-D-glucose-1P (M00632)
UDP-Gal biosynthesis, Gal => UDP-Gal (M00554)
UDP-Galf biosynthesis, UDP-Glc => UDP-Galf (M01004)
